EMBL GEMs Legionella drancourtii LLAP12: Purine and Pyrimidine Biosynthesis
Organism: Legionella drancourtii LLAP12
15 reactions and 13 genes.
The model file names no subsystems; reactions are grouped by the subsystem or pathway that their identifiers have in BiGG, VMH, KEGG or MetaCyc, so a group may be only a fragment of its pathway.

- L-Aspartate + Carbamoyl phosphate => N-Carbamoyl-L-aspartate + H+ + Phosphate in the cytosol. Aspartate carbamoyltransferase (EC 2.1.3.2), encoded by WP_006870891.1 or WP_006872410.1.
- (S)-Dihydroorotate + H2O <=> N-Carbamoyl-L-aspartate + H+ in the cytosol. Dihydroorotase (EC 3.5.2.3), encoded by WP_006869435.1 or WP_006870891.1.
- ATP + L-Glutamine + H2O + UTP => ADP + CTP + L-Glutamate + 2 H+ + Phosphate in the cytosol. CTP synthase (glutamine) (EC 6.3.4.2), encoded by WP_006870287.1.
- (S)-Dihydroorotate + Ubiquinone-8 => Orotate + Ubiquinol-8 in the cytosol. Dihydoorotic acid dehydrogenase (quinone8), encoded by WP_040534693.1.
- Orotidine 5'-phosphate + Diphosphate <=> Orotate + 5-Phospho-alpha-D-ribose 1-diphosphate in the cytosol. Orotate phosphoribosyltransferase (EC 2.4.2.10), encoded by WP_006869558.1.
- (S)-Dihydroorotate + Menaquinone 8 => Menaquinol 8 + Orotate in the cytosol. Dihydroorotic acid (menaquinone-8), encoded by WP_040534693.1.
- (S)-Dihydroorotate + O2 => Hydrogen peroxide + Orotate in the cytosol. Dihydoorotic acid dehydrogenase  irreversible (EC 1.3.99.11), encoded by WP_040534693.1.
- H+ + Orotidine 5'-phosphate => CO2 + UMP in the cytosol. Orotidine-5'-phosphate decarboxylase (EC 4.1.1.23), encoded by WP_006870762.1.
- N6-(1,2-Dicarboxyethyl)-AMP <=> AMP + Fumarate in the cytosol. Adenylsuccinate lyase (EC 4.3.2.2), encoded by WP_006869279.1.
- L-Aspartate + GTP + IMP => N6-(1,2-Dicarboxyethyl)-AMP + GDP + 2 H+ + Phosphate in the cytosol. Adenylosuccinate synthase (EC 6.3.4.4), encoded by WP_006872456.1.
- GMP + 2 H+ + NADPH => IMP + NADP+ + Ammonium in the cytosol. GMP reductase (EC 1.7.1.7), encoded by WP_006872550.1.
- H2O + IMP <=> 5-Formamido-1-(5-phospho-D-ribosyl)imidazole-4-carboxamide in the cytosol. IMP cyclohydrolase (EC 3.5.4.10), no gene assigned.
- H2O + IMP + NAD+ => H+ + NADH + Xanthosine 5'-phosphate in the cytosol. IMP dehydrogenase (EC 1.1.1.205), encoded by WP_006871741.1 or WP_006872550.1.
- ATP + Ammonium + Xanthosine 5'-phosphate => AMP + GMP + 2 H+ + Diphosphate in the cytosol. GMP synthase (EC 6.3.5.2), encoded by WP_040535947.1.
- ATP + L-Glutamine + H2O + Xanthosine 5'-phosphate => AMP + L-Glutamate + GMP + 2 H+ + Diphosphate in the cytosol. GMP synthase (EC 6.3.5.2), encoded by WP_006871742.1 or WP_040535947.1.

Genes: WP_006869279.1, WP_006872456.1, WP_006870891.1, WP_006872410.1, WP_006870287.1, WP_040534693.1, WP_006869435.1, WP_006872550.1, WP_040535947.1, WP_006871742.1, WP_006871741.1, WP_006870762.1, WP_006869558.1